One subsystem of Photobacterium_phosphoreum_MAG_02__testmultiplegenomes_RAST_fbamodel_SEED_model (TheMEMOLab/SalmonMicrobialGenomeAtlas_SMGA), a genome-scale metabolic model of Photobacterium phosphoreum: 81 reactions and 70 genes.
The model file names no subsystems; reactions are grouped by the subsystem or pathway that their identifiers have in BiGG, VMH, KEGG or MetaCyc, so a group may be only a fragment of its pathway.

- ATP + AMP + H+ <-> 2 ADP in the cytosol_0. ATP:AMP phosphotransferase (EC 2.7.4.3), encoded by Photobacterium_phosphoreum_MAG_02__testmultiplegenomes.RAST.CDS.1599.
- ATP + Sulfate <-> PPi + APS in the cytosol_0. ATP:sulfate adenylyltransferase (EC 2.7.7.4), encoded by Photobacterium_phosphoreum_MAG_02__testmultiplegenomes.RAST.CDS.1072 or Photobacterium_phosphoreum_MAG_02__testmultiplegenomes.RAST.CDS.1071.
- ATP + APS -> ADP + 3-phosphoadenylylsulfate + H+ in the cytosol_0. ATP:adenylylsulfate 3'-phosphotransferase (EC 2.7.1.25), encoded by Photobacterium_phosphoreum_MAG_02__testmultiplegenomes.RAST.CDS.1069.
- H2O + XTP -> PPi + 2 H+ + XMP in the cytosol_0. XTP pyrophosphohydrolase (EC 3.6.1.-, 3.6.1.19, 3.6.1.66), encoded by Photobacterium_phosphoreum_MAG_02__testmultiplegenomes.RAST.CDS.2174.
- H2O + ATP + L-Glutamine + XMP -> PPi + AMP + L-Glutamate + 3 H+ + GMP in the cytosol_0. Xanthosine-5'-phosphate:L-glutamine amido-ligase (AMP-forming) (EC 6.3.5.2), encoded by Photobacterium_phosphoreum_MAG_02__testmultiplegenomes.RAST.CDS.580 or Photobacterium_phosphoreum_MAG_02__testmultiplegenomes.RAST.CDS.580.
- NADPH + 2 H+ + GMP -> NADP + NH3 + IMP in the cytosol_0. inosine 5 phosphate NADP plus oxidoreductase aminating (EC 1.6.6.8, 1.7.1.7), encoded by Photobacterium_phosphoreum_MAG_02__testmultiplegenomes.RAST.CDS.3443.
- GTP + L-Aspartate + IMP -> Phosphate + GDP + 2 H+ + Adenylosuccinate in the cytosol_0. IMP:L-aspartate ligase (GDP-forming) (EC 6.3.4.4), encoded by Photobacterium_phosphoreum_MAG_02__testmultiplegenomes.RAST.CDS.1117 or Photobacterium_phosphoreum_MAG_02__testmultiplegenomes.RAST.CDS.4643.
- Adenylosuccinate <-> AMP + Fumarate in the cytosol_0. N6 1 2 dicarboxyethylAMP AMP lyase fumarate forming (EC 4.3.2.2), encoded by Photobacterium_phosphoreum_MAG_02__testmultiplegenomes.RAST.CDS.4223 or Photobacterium_phosphoreum_MAG_02__testmultiplegenomes.RAST.CDS.4223.
- SAICAR <-> H+ + Fumarate + AICAR in the cytosol_0. 1 5 Phosphoribosyl 5 amino 4 N succinocarboxamide imidazole AMP lyase (EC 4.3.2.2), encoded by Photobacterium_phosphoreum_MAG_02__testmultiplegenomes.RAST.CDS.4223.
- PPi + H+ + AICAR <-> PRPP + 5-Amino-4-imidazolecarboxyamide in the cytosol_0. 1 5 Phosphoribosyl 5 amino 4 imidazolecarboxamide pyrophosphate phosphoribosyltransferase (EC 2.4.2.7), encoded by Photobacterium_phosphoreum_MAG_02__testmultiplegenomes.RAST.CDS.1607.
- PRPP + HYXN -> PPi + H+ + IMP in the cytosol_0. IMP diphosphate phospho D ribosyltransferase (EC 2.4.2.8), encoded by Photobacterium_phosphoreum_MAG_02__testmultiplegenomes.RAST.CDS.2918.
- H2O + IMP -> Phosphate + Inosine in the cytosol_0. Inosine 5'-monophosphate phosphohydrolase (EC 3.1.3.5, 3.1.3.99), encoded by Photobacterium_phosphoreum_MAG_02__testmultiplegenomes.RAST.CDS.1227 or (Photobacterium_phosphoreum_MAG_02__testmultiplegenomes.RAST.CDS.32 or Photobacterium_phosphoreum_MAG_02__testmultiplegenomes.RAST.CDS.864 or Photobacterium_phosphoreum_MAG_02__testmultiplegenomes.RAST.CDS.4661 or Photobacterium_phosphoreum_MAG_02__testmultiplegenomes.RAST.CDS.4567 or Photobacterium_phosphoreum_MAG_02__testmultiplegenomes.RAST.CDS.2364) or (Photobacterium_phosphoreum_MAG_02__testmultiplegenomes.RAST.CDS.1227 or Photobacterium_phosphoreum_MAG_02__testmultiplegenomes.RAST.CDS.624 or Photobacterium_phosphoreum_MAG_02__testmultiplegenomes.RAST.CDS.2198).
- Phosphate + Inosine <-> HYXN + Ribose 1-phosphate in the cytosol_0. inosine phosphate alpha D ribosyltransferase (EC 2.4.2.1, 2.4.2.15), encoded by Photobacterium_phosphoreum_MAG_02__testmultiplegenomes.RAST.CDS.958 or Photobacterium_phosphoreum_MAG_02__testmultiplegenomes.RAST.CDS.4279 or Photobacterium_phosphoreum_MAG_02__testmultiplegenomes.RAST.CDS.2001.
- H2O + Inosine <-> D-Ribose + HYXN in the cytosol_0. Inosine ribohydrolase (EC 3.2.2.1, 3.2.2.2, 3.2.2.8), encoded by Photobacterium_phosphoreum_MAG_02__testmultiplegenomes.RAST.CDS.4057.
- H2O + Xanthosine <-> D-Ribose + XAN in the cytosol_0. Xanthosine ribohydrolase (EC 3.2.2.1, 3.2.2.8), encoded by Photobacterium_phosphoreum_MAG_02__testmultiplegenomes.RAST.CDS.4057.
- H2O + Guanosine <-> D-Ribose + Guanine in the cytosol_0. Guanosine ribohydrolase (EC 3.2.2.1, 3.2.2.8), encoded by Photobacterium_phosphoreum_MAG_02__testmultiplegenomes.RAST.CDS.4057.
- Phosphate + Guanosine <-> Guanine + Ribose 1-phosphate in the cytosol_0. guanosine phosphate alpha D ribosyltransferase (EC 2.4.2.1, 2.4.2.15), encoded by Photobacterium_phosphoreum_MAG_02__testmultiplegenomes.RAST.CDS.958 or Photobacterium_phosphoreum_MAG_02__testmultiplegenomes.RAST.CDS.4279 or Photobacterium_phosphoreum_MAG_02__testmultiplegenomes.RAST.CDS.2001.
- PRPP + Guanine -> PPi + H+ + GMP in the cytosol_0. GMP diphosphate 5 phospho alpha D ribosyltransferase (EC 2.4.2.22, 2.4.2.7, 2.4.2.8), encoded by Photobacterium_phosphoreum_MAG_02__testmultiplegenomes.RAST.CDS.2918 or (Photobacterium_phosphoreum_MAG_02__testmultiplegenomes.RAST.CDS.460 or Photobacterium_phosphoreum_MAG_02__testmultiplegenomes.RAST.CDS.2048).
- H2O + GMP -> Phosphate + Guanosine in the cytosol_0. Guanosine 5'-monophosphate phosphohydrolase (EC 3.1.3.5), encoded by Photobacterium_phosphoreum_MAG_02__testmultiplegenomes.RAST.CDS.1227 or (Photobacterium_phosphoreum_MAG_02__testmultiplegenomes.RAST.CDS.4661 or Photobacterium_phosphoreum_MAG_02__testmultiplegenomes.RAST.CDS.4567 or Photobacterium_phosphoreum_MAG_02__testmultiplegenomes.RAST.CDS.2364 or Photobacterium_phosphoreum_MAG_02__testmultiplegenomes.RAST.CDS.864 or Photobacterium_phosphoreum_MAG_02__testmultiplegenomes.RAST.CDS.32) or (Photobacterium_phosphoreum_MAG_02__testmultiplegenomes.RAST.CDS.624 or Photobacterium_phosphoreum_MAG_02__testmultiplegenomes.RAST.CDS.2198 or Photobacterium_phosphoreum_MAG_02__testmultiplegenomes.RAST.CDS.1227).
- ATP + Guanosine -> ADP + H+ + GMP in the cytosol_0. ATP guanosine 5 phosphotransferase (EC 2.7.1.73), encoded by Photobacterium_phosphoreum_MAG_02__testmultiplegenomes.RAST.CDS.1597 or Photobacterium_phosphoreum_MAG_02__testmultiplegenomes.RAST.CDS.3751.
- ATP + H+ + GMP <-> ADP + GDP in the cytosol_0. ATP GMP phosphotransferase (EC 2.7.4.8), encoded by Photobacterium_phosphoreum_MAG_02__testmultiplegenomes.RAST.CDS.733.
- Phosphate + Deoxyguanosine <-> Guanine + deoxyribose-1-phosphate in the cytosol_0. Deoxyguanosine:orthophosphate ribosyltransferase (EC 2.4.2.1, 2.4.2.4), encoded by Photobacterium_phosphoreum_MAG_02__testmultiplegenomes.RAST.CDS.2001 or Photobacterium_phosphoreum_MAG_02__testmultiplegenomes.RAST.CDS.4279 or Photobacterium_phosphoreum_MAG_02__testmultiplegenomes.RAST.CDS.958.
- H2O + H+ + Guanine -> NH3 + XAN in the cytosol_0. Guanine aminohydrolase (EC 3.5.4.3), encoded by Photobacterium_phosphoreum_MAG_02__testmultiplegenomes.RAST.CDS.2427.
- PRPP + XAN -> PPi + H+ + XMP in the cytosol_0. XMP:pyrophosphate phosphoribosyltransferase (EC 2.4.2.22, 2.4.2.8), encoded by Photobacterium_phosphoreum_MAG_02__testmultiplegenomes.RAST.CDS.460 or Photobacterium_phosphoreum_MAG_02__testmultiplegenomes.RAST.CDS.2048.
- H2O + XMP -> Phosphate + Xanthosine in the cytosol_0. Xanthosine 5'-phosphate phosphohydrolase (EC 3.1.3.5), encoded by Photobacterium_phosphoreum_MAG_02__testmultiplegenomes.RAST.CDS.1227 or (Photobacterium_phosphoreum_MAG_02__testmultiplegenomes.RAST.CDS.864 or Photobacterium_phosphoreum_MAG_02__testmultiplegenomes.RAST.CDS.32 or Photobacterium_phosphoreum_MAG_02__testmultiplegenomes.RAST.CDS.4567 or Photobacterium_phosphoreum_MAG_02__testmultiplegenomes.RAST.CDS.2364 or Photobacterium_phosphoreum_MAG_02__testmultiplegenomes.RAST.CDS.4661) or (Photobacterium_phosphoreum_MAG_02__testmultiplegenomes.RAST.CDS.624 or Photobacterium_phosphoreum_MAG_02__testmultiplegenomes.RAST.CDS.2198 or Photobacterium_phosphoreum_MAG_02__testmultiplegenomes.RAST.CDS.1227).
- Phosphate + Xanthosine <-> XAN + Ribose 1-phosphate in the cytosol_0. Xanthosine:orthophosphate ribosyltransferase (EC 2.4.2.-, 2.4.2.1), encoded by Photobacterium_phosphoreum_MAG_02__testmultiplegenomes.RAST.CDS.2001 or Photobacterium_phosphoreum_MAG_02__testmultiplegenomes.RAST.CDS.4279 or Photobacterium_phosphoreum_MAG_02__testmultiplegenomes.RAST.CDS.958.
- Phosphate + Adenosine <-> Adenine + Ribose 1-phosphate in the cytosol_0. Adenosine phosphate alpha D ribosyltransferase (EC 2.4.2.1), encoded by Photobacterium_phosphoreum_MAG_02__testmultiplegenomes.RAST.CDS.958 or Photobacterium_phosphoreum_MAG_02__testmultiplegenomes.RAST.CDS.4279 or Photobacterium_phosphoreum_MAG_02__testmultiplegenomes.RAST.CDS.2001.
- PRPP + Adenine -> PPi + AMP + H+ in the cytosol_0. AMP diphosphate phospho D ribosyltransferase (EC 2.4.2.7, 2.4.2.8), encoded by Photobacterium_phosphoreum_MAG_02__testmultiplegenomes.RAST.CDS.1607.
- Phosphate + Deoxyadenosine <-> Adenine + deoxyribose-1-phosphate in the cytosol_0. Deoxyadenosine:orthophosphate ribosyltransferase (EC 2.4.2.1), encoded by Photobacterium_phosphoreum_MAG_02__testmultiplegenomes.RAST.CDS.2001 or Photobacterium_phosphoreum_MAG_02__testmultiplegenomes.RAST.CDS.958 or Photobacterium_phosphoreum_MAG_02__testmultiplegenomes.RAST.CDS.4279.
- Phosphate + Deoxyinosine <-> HYXN + deoxyribose-1-phosphate in the cytosol_0. Deoxyinosine:orthophosphate ribosyltransferase (EC 2.4.2.1, 2.4.2.4), encoded by Photobacterium_phosphoreum_MAG_02__testmultiplegenomes.RAST.CDS.2001 or Photobacterium_phosphoreum_MAG_02__testmultiplegenomes.RAST.CDS.958 or Photobacterium_phosphoreum_MAG_02__testmultiplegenomes.RAST.CDS.4279.
- H2O + NAD + IMP <-> NADH + H+ + XMP in the cytosol_0. IMP:NAD+ oxidoreductase (EC 1.1.1.205), encoded by Photobacterium_phosphoreum_MAG_02__testmultiplegenomes.RAST.CDS.581.
- ATP + Inosine -> ADP + H+ + IMP in the cytosol_0. ATP:inosine 5'-phosphotransferase (EC 2.7.1.73), encoded by Photobacterium_phosphoreum_MAG_02__testmultiplegenomes.RAST.CDS.1597 or Photobacterium_phosphoreum_MAG_02__testmultiplegenomes.RAST.CDS.3751.
- H2O + IMP <-> FAICAR in the cytosol_0. IMP 1,2-hydrolase (decyclizing) (EC 2.1.2.3, 3.5.4.10), encoded by Photobacterium_phosphoreum_MAG_02__testmultiplegenomes.RAST.CDS.1306.
- 10-Formyltetrahydrofolate + AICAR <-> Tetrahydrofolate + FAICAR in the cytosol_0. 10 Formyltetrahydrofolate 5 phosphoribosyl 5 amino 4 imidazolecarboxamide formyltransferase (EC 2.1.2.3), encoded by Photobacterium_phosphoreum_MAG_02__testmultiplegenomes.RAST.CDS.1306.
- 10-Formyltetrahydrofolate + GAR <-> H+ + Tetrahydrofolate + N-Formyl-GAR in the cytosol_0. 10 Formyltetrahydrofolate 5 phosphoribosylglycinamide formyltransferase (EC 2.1.2.2), encoded by Photobacterium_phosphoreum_MAG_02__testmultiplegenomes.RAST.CDS.1842.
- H2O + ATP + L-Glutamine + N-Formyl-GAR -> ADP + Phosphate + L-Glutamate + H+ + 5'-Phosphoribosylformylglycinamidine in the cytosol_0. 5 Phosphoribosylformylglycinamide L glutamine amido ligase ADP forming (EC 6.3.5.3), encoded by Photobacterium_phosphoreum_MAG_02__testmultiplegenomes.RAST.CDS.2088 and Photobacterium_phosphoreum_MAG_02__testmultiplegenomes.RAST.CDS.2088.
- ATP + 5'-Phosphoribosylformylglycinamidine -> ADP + Phosphate + H+ + AIR in the cytosol_0. 2 Formamido N1 5 phosphoribosylacetamidine cyclo ligase ADP forming (EC 6.3.3.1), encoded by Photobacterium_phosphoreum_MAG_02__testmultiplegenomes.RAST.CDS.1843.
- ATP + H2CO3 + AIR -> ADP + Phosphate + H+ + 5-phosphoribosyl-5-carboxyaminoimidazole in the cytosol_0. 5 amino 1 5 phospho D ribosylimidazole carbon dioxide ligase ADP forming (EC 6.3.4.18), encoded by Photobacterium_phosphoreum_MAG_02__testmultiplegenomes.RAST.CDS.2567.
- 5-phosphoribosyl-5-carboxyaminoimidazole <-> 5'-Phosphoribosyl-4-carboxy-5-aminoimidazole in the cytosol_0. 5-carboxyamino-1-(5-phospho-D-ribosyl)imidazole carboxymutase (EC 5.4.99.18), encoded by Photobacterium_phosphoreum_MAG_02__testmultiplegenomes.RAST.CDS.2568.
- ATP + L-Aspartate + 5'-Phosphoribosyl-4-carboxy-5-aminoimidazole -> ADP + Phosphate + H+ + SAICAR in the cytosol_0. 1 5 Phosphoribosyl 5 amino 4 carboxyimidazole L aspartate ligase ADP forming (EC 6.3.2.6), encoded by Photobacterium_phosphoreum_MAG_02__testmultiplegenomes.RAST.CDS.1418.
- H2O + L-Glutamine + PRPP -> PPi + L-Glutamate + H+ + 5-Phosphoribosylamine in the cytosol_0. 5 phosphoribosylamine diphosphate phospho alpha D ribosyltransferase glutamate amidating (EC 2.4.2.14), encoded by Photobacterium_phosphoreum_MAG_02__testmultiplegenomes.RAST.CDS.1800.
- ATP + Glycine + 5-Phosphoribosylamine -> ADP + Phosphate + H+ + GAR in the cytosol_0. 5-Phospho-D-ribosylamine:glycine ligase (ADP-forming) (EC 6.3.4.13), encoded by Photobacterium_phosphoreum_MAG_02__testmultiplegenomes.RAST.CDS.1307.
- GTP + trdrd -> H2O + dGTP + trdox in the cytosol_0. 2 Deoxyguanosine 5 triphosphate oxydized thioredoxin 2 oxidoreductase (EC 1.17.4.2), encoded by Photobacterium_phosphoreum_MAG_02__testmultiplegenomes.RAST.CDS.3670.
- Pyruvate + dGTP <-> Phosphoenolpyruvate + H+ + dGDP in the cytosol_0. dGTP pyruvate 2 O phosphotransferase (EC 2.7.1.40), encoded by Photobacterium_phosphoreum_MAG_02__testmultiplegenomes.RAST.CDS.3250 or Photobacterium_phosphoreum_MAG_02__testmultiplegenomes.RAST.CDS.3470.
- Pyruvate + dATP <-> Phosphoenolpyruvate + H+ + dADP in the cytosol_0. dATP pyruvate 2 O phosphotransferase (EC 2.7.1.40), encoded by Photobacterium_phosphoreum_MAG_02__testmultiplegenomes.RAST.CDS.3250 or Photobacterium_phosphoreum_MAG_02__testmultiplegenomes.RAST.CDS.3470.
- ATP + H+ + dAMP <-> ADP + dADP in the cytosol_0. ATP dAMP phosphotransferase (EC 2.7.4.11, 2.7.4.3), encoded by Photobacterium_phosphoreum_MAG_02__testmultiplegenomes.RAST.CDS.1599.
- ATP + dADP <-> ADP + dATP in the cytosol_0. ATP dADP phosphotransferase (EC 2.7.4.6), encoded by Photobacterium_phosphoreum_MAG_02__testmultiplegenomes.RAST.CDS.593.
- ATP + H+ + dGMP <-> ADP + dGDP in the cytosol_0. ATP:(d)GMP phosphotransferase (EC 2.7.4.12, 2.7.4.8), encoded by Photobacterium_phosphoreum_MAG_02__testmultiplegenomes.RAST.CDS.733.
- ATP + dGDP <-> ADP + dGTP in the cytosol_0. ATP dGDP phosphotransferase (EC 2.7.4.6), encoded by Photobacterium_phosphoreum_MAG_02__testmultiplegenomes.RAST.CDS.593.
- H2O + dGTP -> PPi + 2 H+ + dGMP in the cytosol_0. 2 Deoxyguanosine 5 triphosphate diphosphohydrolase (EC 3.6.1.-, 3.6.1.19), encoded by Photobacterium_phosphoreum_MAG_02__testmultiplegenomes.RAST.CDS.1220.
- H2O + dGMP -> Phosphate + Deoxyguanosine in the cytosol_0. 2'-Deoxyguanosine 5'-monophosphate phosphohydrolase (EC 3.1.3.5), encoded by (Photobacterium_phosphoreum_MAG_02__testmultiplegenomes.RAST.CDS.2198 or Photobacterium_phosphoreum_MAG_02__testmultiplegenomes.RAST.CDS.624 or Photobacterium_phosphoreum_MAG_02__testmultiplegenomes.RAST.CDS.1227) or Photobacterium_phosphoreum_MAG_02__testmultiplegenomes.RAST.CDS.1227 or (Photobacterium_phosphoreum_MAG_02__testmultiplegenomes.RAST.CDS.32 or Photobacterium_phosphoreum_MAG_02__testmultiplegenomes.RAST.CDS.864 or Photobacterium_phosphoreum_MAG_02__testmultiplegenomes.RAST.CDS.4567 or Photobacterium_phosphoreum_MAG_02__testmultiplegenomes.RAST.CDS.2364 or Photobacterium_phosphoreum_MAG_02__testmultiplegenomes.RAST.CDS.4661).
- Deoxyguanosine + Triphosphate -> H2O + dGTP in the cytosol_0. dGTP triphosphohydrolase (EC 3.1.5.1), encoded by unknown gene.
- 5-Hydroxy-2-oxo-4-ureido-2,5-dihydro-1H-imidazole-5-carboxylate -> CO2 + (R)-Allantoin in the cytosol_0. rxn04457, encoded by unknown gene.
- ATP + GDP <-> ADP + GTP in the cytosol_0. ATP GDP phosphotransferase (EC 2.7.4.6), encoded by Photobacterium_phosphoreum_MAG_02__testmultiplegenomes.RAST.CDS.593.
- H2O + AMP -> Phosphate + Adenosine in the cytosol_0. Adenosine 5'-monophosphate phosphohydrolase (EC 3.1.3.5), encoded by Photobacterium_phosphoreum_MAG_02__testmultiplegenomes.RAST.CDS.1227 or (Photobacterium_phosphoreum_MAG_02__testmultiplegenomes.RAST.CDS.32 or Photobacterium_phosphoreum_MAG_02__testmultiplegenomes.RAST.CDS.864 or Photobacterium_phosphoreum_MAG_02__testmultiplegenomes.RAST.CDS.2364 or Photobacterium_phosphoreum_MAG_02__testmultiplegenomes.RAST.CDS.4567 or Photobacterium_phosphoreum_MAG_02__testmultiplegenomes.RAST.CDS.4661).
- H2O + H+ + Adenosine -> NH3 + Inosine in the cytosol_0. Adenosine aminohydrolase (EC 3.5.4.4), encoded by Photobacterium_phosphoreum_MAG_02__testmultiplegenomes.RAST.CDS.2852.
- H2O + AppppA -> 2 ADP in the cytosol_0. P1 P4 bis5 adenosyl tetraphosphate nucleotidebisphosphohydrolase (EC 3.6.1.41), encoded by Photobacterium_phosphoreum_MAG_02__testmultiplegenomes.RAST.CDS.3277.
- H2O + ADPribose -> AMP + 2 H+ + ribose-5-phosphate in the cytosol_0. ADPribose ribophosphohydrolase (EC 3.6.1.-, 3.6.1.13, 3.6.1.21), encoded by Photobacterium_phosphoreum_MAG_02__testmultiplegenomes.RAST.CDS.2800 or Photobacterium_phosphoreum_MAG_02__testmultiplegenomes.RAST.CDS.412 or Photobacterium_phosphoreum_MAG_02__testmultiplegenomes.RAST.CDS.455 or Photobacterium_phosphoreum_MAG_02__testmultiplegenomes.RAST.CDS.3229.
- ADP + trdrd -> H2O + dADP + trdox in the cytosol_0. 2 Deoxyadenosine 5 diphosphate oxidized thioredoxin 2 oxidoreductase (EC 1.17.4.1), encoded by (Photobacterium_phosphoreum_MAG_02__testmultiplegenomes.RAST.CDS.2629 and Photobacterium_phosphoreum_MAG_02__testmultiplegenomes.RAST.CDS.477 and (Photobacterium_phosphoreum_MAG_02__testmultiplegenomes.RAST.CDS.2630 or Photobacterium_phosphoreum_MAG_02__testmultiplegenomes.RAST.CDS.476)) or Photobacterium_phosphoreum_MAG_02__testmultiplegenomes.RAST.CDS.473 or Photobacterium_phosphoreum_MAG_02__testmultiplegenomes.RAST.CDS.472.
- Pyruvate + GTP -> GDP + Phosphoenolpyruvate + H+ in the cytosol_0. GTP pyruvate 2 O phosphotransferase (EC 2.7.1.40), encoded by Photobacterium_phosphoreum_MAG_02__testmultiplegenomes.RAST.CDS.3470 or Photobacterium_phosphoreum_MAG_02__testmultiplegenomes.RAST.CDS.3250.
- ATP + GTP -> AMP + 2 H+ + Guanosine 5'-triphosphate,3'-diphosphate in the cytosol_0. ATP GTP 3 diphosphotransferase (EC 2.7.6.5), encoded by Photobacterium_phosphoreum_MAG_02__testmultiplegenomes.RAST.CDS.1219 or Photobacterium_phosphoreum_MAG_02__testmultiplegenomes.RAST.CDS.731 or Photobacterium_phosphoreum_MAG_02__testmultiplegenomes.RAST.CDS.2297.
- H2O + Guanosine 5'-triphosphate,3'-diphosphate -> Phosphate + H+ + Guanosine 3',5'-bis(diphosphate) in the cytosol_0. Guanosine 3'-diphosphate 5'-triphosphate 5'-phosphohydrolase (EC 3.6.1.11, 3.6.1.40), encoded by Photobacterium_phosphoreum_MAG_02__testmultiplegenomes.RAST.CDS.2198.
- H2O + Guanosine 3',5'-bis(diphosphate) -> PPi + GDP in the cytosol_0. guanosine 3 5 bisdiphosphate 3 diphosphohydrolase (EC 3.1.7.2), encoded by Photobacterium_phosphoreum_MAG_02__testmultiplegenomes.RAST.CDS.731.
- ATP -> PPi + H+ + cAMP in the cytosol_0. ATP diphosphate lyase cyclizing 3 5 cyclic AMP forming (EC 4.6.1.1), encoded by Photobacterium_phosphoreum_MAG_02__testmultiplegenomes.RAST.CDS.2877.
- H2O + cAMP <-> AMP + H+ in the cytosol_0. Adenosine 3',5'-phosphate 5'-nucleotidohydrolase (EC 3.1.4.17, 3.1.4.53), encoded by Photobacterium_phosphoreum_MAG_02__testmultiplegenomes.RAST.CDS.1767 or Photobacterium_phosphoreum_MAG_02__testmultiplegenomes.RAST.CDS.3227.
- H2O + 2 H+ + Urea -> CO2 + 2 NH3 in the cytosol_0. Urea amidohydrolase (EC 3.5.1.5), encoded by Photobacterium_phosphoreum_MAG_02__testmultiplegenomes.RAST.CDS.628 and Photobacterium_phosphoreum_MAG_02__testmultiplegenomes.RAST.CDS.526.
- H2O + 2',3'-Cyclic AMP -> H+ + 3'-AMP in the cytosol_0. 2',3'-Cyclic AMP 3'-nucleotidohydrolase (EC 3.1.4.16), encoded by Photobacterium_phosphoreum_MAG_02__testmultiplegenomes.RAST.CDS.1074 or Photobacterium_phosphoreum_MAG_02__testmultiplegenomes.RAST.CDS.2364.
- H2O + 2',3'-Cyclic GMP -> H+ + Gp in the cytosol_0. 2',3'-Cyclic GMP 3'-nucleotidohydrolase (EC 3.1.4.16), encoded by Photobacterium_phosphoreum_MAG_02__testmultiplegenomes.RAST.CDS.1074 or Photobacterium_phosphoreum_MAG_02__testmultiplegenomes.RAST.CDS.2364.
- H2O + GTP -> Phosphate + GDP + H+ in the cytosol_0. GTP phosphohydrolase (vesicle-releasing) (EC 3.6.1.15, 3.6.1.5, 3.6.5.1), encoded by Photobacterium_phosphoreum_MAG_02__testmultiplegenomes.RAST.CDS.1267.
- H2O + dAMP -> Phosphate + Deoxyadenosine in the cytosol_0. 2'-Deoxyadenosine 5'-monophosphate phosphohydrolase (EC 3.1.3.5), encoded by (Photobacterium_phosphoreum_MAG_02__testmultiplegenomes.RAST.CDS.32 or Photobacterium_phosphoreum_MAG_02__testmultiplegenomes.RAST.CDS.864 or Photobacterium_phosphoreum_MAG_02__testmultiplegenomes.RAST.CDS.4661 or Photobacterium_phosphoreum_MAG_02__testmultiplegenomes.RAST.CDS.2364 or Photobacterium_phosphoreum_MAG_02__testmultiplegenomes.RAST.CDS.4567) or Photobacterium_phosphoreum_MAG_02__testmultiplegenomes.RAST.CDS.1227 or (Photobacterium_phosphoreum_MAG_02__testmultiplegenomes.RAST.CDS.1227 or Photobacterium_phosphoreum_MAG_02__testmultiplegenomes.RAST.CDS.2198 or Photobacterium_phosphoreum_MAG_02__testmultiplegenomes.RAST.CDS.624).
- H2O + H+ + Deoxyadenosine -> NH3 + Deoxyinosine in the cytosol_0. Deoxyadenosine aminohydrolase (EC 3.5.4.4), encoded by Photobacterium_phosphoreum_MAG_02__testmultiplegenomes.RAST.CDS.2852.
- H2O + GTP -> PPi + 2 H+ + GMP in the cytosol_0. GTP diphosphohydrolase diphosphate forming (EC 3.6.1.19, 3.6.1.8), encoded by Photobacterium_phosphoreum_MAG_02__testmultiplegenomes.RAST.CDS.1220.
- GDP + trdrd -> H2O + dGDP + trdox in the cytosol_0. 2 Deoxyguanosine 5 diphosphate oxidized thioredoxin 2 oxidoreductase (EC 1.17.4.1), encoded by (Photobacterium_phosphoreum_MAG_02__testmultiplegenomes.RAST.CDS.2629 and (Photobacterium_phosphoreum_MAG_02__testmultiplegenomes.RAST.CDS.2630 or Photobacterium_phosphoreum_MAG_02__testmultiplegenomes.RAST.CDS.476) and Photobacterium_phosphoreum_MAG_02__testmultiplegenomes.RAST.CDS.477) or Photobacterium_phosphoreum_MAG_02__testmultiplegenomes.RAST.CDS.2200 or Photobacterium_phosphoreum_MAG_02__testmultiplegenomes.RAST.CDS.473 or Photobacterium_phosphoreum_MAG_02__testmultiplegenomes.RAST.CDS.472.
- ATP + CO2 + NH3 <-> ADP + 2 H+ + Carbamoylphosphate in the cytosol_0. ATP:carbamate phosphotransferase (EC 2.7.2.2), encoded by Photobacterium_phosphoreum_MAG_02__testmultiplegenomes.RAST.CDS.3215.
- H2O + ATP -> PPi + AMP + 2 H+ in the cytosol_0. ATP diphosphohydrolase diphosphate forming (EC 3.6.1.8), encoded by Photobacterium_phosphoreum_MAG_02__testmultiplegenomes.RAST.CDS.1220.
- ATP + dIDP <-> ADP + dITP in the cytosol_0. ATP dIDP phosphotransferase (EC 2.7.4.6), encoded by Photobacterium_phosphoreum_MAG_02__testmultiplegenomes.RAST.CDS.593.
- H2O + dITP -> PPi + 2 H+ + dIMP in the cytosol_0. 2'-Deoxyinosine-5'-triphosphate pyrophosphohydrolase (EC 3.6.1.-, 3.6.1.19), encoded by Photobacterium_phosphoreum_MAG_02__testmultiplegenomes.RAST.CDS.2174.
- ATP + trdrd -> H2O + dATP + trdox in the cytosol_0. 2 Deoxyadenosine 5 triphosphate oxydized thioredoxin 2 oxidoreductase (EC 1.17.4.2), encoded by Photobacterium_phosphoreum_MAG_02__testmultiplegenomes.RAST.CDS.3670.
- H2O + ITP -> PPi + 2 H+ + IMP in the cytosol_0. Inosine 5'-triphosphate pyrophosphohydrolase (EC 3.6.1.-, 3.6.1.19, 3.6.1.8), encoded by Photobacterium_phosphoreum_MAG_02__testmultiplegenomes.RAST.CDS.2174.
- ATP + IDP <-> ADP + ITP in the cytosol_0. ATP IDP phosphotransferase (EC 2.7.4.6), encoded by Photobacterium_phosphoreum_MAG_02__testmultiplegenomes.RAST.CDS.593.
- H2O + ITP -> Phosphate + H+ + IDP in the cytosol_0. ITP phosphohydrolase (EC 3.6.1.-, 3.6.1.15, 3.6.1.5), encoded by Photobacterium_phosphoreum_MAG_02__testmultiplegenomes.RAST.CDS.4306.

Genes: Photobacterium_phosphoreum_MAG_02__testmultiplegenomes.RAST.CDS.1599, Photobacterium_phosphoreum_MAG_02__testmultiplegenomes.RAST.CDS.1072, Photobacterium_phosphoreum_MAG_02__testmultiplegenomes.RAST.CDS.1071, Photobacterium_phosphoreum_MAG_02__testmultiplegenomes.RAST.CDS.2918, Photobacterium_phosphoreum_MAG_02__testmultiplegenomes.RAST.CDS.958, Photobacterium_phosphoreum_MAG_02__testmultiplegenomes.RAST.CDS.4279, Photobacterium_phosphoreum_MAG_02__testmultiplegenomes.RAST.CDS.2001, Photobacterium_phosphoreum_MAG_02__testmultiplegenomes.RAST.CDS.4223, Photobacterium_phosphoreum_MAG_02__testmultiplegenomes.RAST.CDS.1607, Photobacterium_phosphoreum_MAG_02__testmultiplegenomes.RAST.CDS.2174, Photobacterium_phosphoreum_MAG_02__testmultiplegenomes.RAST.CDS.1767, Photobacterium_phosphoreum_MAG_02__testmultiplegenomes.RAST.CDS.3227, Photobacterium_phosphoreum_MAG_02__testmultiplegenomes.RAST.CDS.1069, Photobacterium_phosphoreum_MAG_02__testmultiplegenomes.RAST.CDS.731, Photobacterium_phosphoreum_MAG_02__testmultiplegenomes.RAST.CDS.3443, Photobacterium_phosphoreum_MAG_02__testmultiplegenomes.RAST.CDS.1227, Photobacterium_phosphoreum_MAG_02__testmultiplegenomes.RAST.CDS.4661, Photobacterium_phosphoreum_MAG_02__testmultiplegenomes.RAST.CDS.4567, Photobacterium_phosphoreum_MAG_02__testmultiplegenomes.RAST.CDS.2364, Photobacterium_phosphoreum_MAG_02__testmultiplegenomes.RAST.CDS.864, Photobacterium_phosphoreum_MAG_02__testmultiplegenomes.RAST.CDS.32, Photobacterium_phosphoreum_MAG_02__testmultiplegenomes.RAST.CDS.624, Photobacterium_phosphoreum_MAG_02__testmultiplegenomes.RAST.CDS.2198, Photobacterium_phosphoreum_MAG_02__testmultiplegenomes.RAST.CDS.3250, Photobacterium_phosphoreum_MAG_02__testmultiplegenomes.RAST.CDS.3470, Photobacterium_phosphoreum_MAG_02__testmultiplegenomes.RAST.CDS.580, Photobacterium_phosphoreum_MAG_02__testmultiplegenomes.RAST.CDS.3670, Photobacterium_phosphoreum_MAG_02__testmultiplegenomes.RAST.CDS.4057, Photobacterium_phosphoreum_MAG_02__testmultiplegenomes.RAST.CDS.1800, Photobacterium_phosphoreum_MAG_02__testmultiplegenomes.RAST.CDS.593, Photobacterium_phosphoreum_MAG_02__testmultiplegenomes.RAST.CDS.1117, Photobacterium_phosphoreum_MAG_02__testmultiplegenomes.RAST.CDS.4643, Photobacterium_phosphoreum_MAG_02__testmultiplegenomes.RAST.CDS.3277, Photobacterium_phosphoreum_MAG_02__testmultiplegenomes.RAST.CDS.733, Photobacterium_phosphoreum_MAG_02__testmultiplegenomes.RAST.CDS.460, Photobacterium_phosphoreum_MAG_02__testmultiplegenomes.RAST.CDS.2048, Photobacterium_phosphoreum_MAG_02__testmultiplegenomes.RAST.CDS.1418, Photobacterium_phosphoreum_MAG_02__testmultiplegenomes.RAST.CDS.1306, Photobacterium_phosphoreum_MAG_02__testmultiplegenomes.RAST.CDS.2568, Photobacterium_phosphoreum_MAG_02__testmultiplegenomes.RAST.CDS.2800, Photobacterium_phosphoreum_MAG_02__testmultiplegenomes.RAST.CDS.412, Photobacterium_phosphoreum_MAG_02__testmultiplegenomes.RAST.CDS.455, Photobacterium_phosphoreum_MAG_02__testmultiplegenomes.RAST.CDS.3229, Photobacterium_phosphoreum_MAG_02__testmultiplegenomes.RAST.CDS.1307, Photobacterium_phosphoreum_MAG_02__testmultiplegenomes.RAST.CDS.2629, Photobacterium_phosphoreum_MAG_02__testmultiplegenomes.RAST.CDS.477, Photobacterium_phosphoreum_MAG_02__testmultiplegenomes.RAST.CDS.2630, Photobacterium_phosphoreum_MAG_02__testmultiplegenomes.RAST.CDS.476, Photobacterium_phosphoreum_MAG_02__testmultiplegenomes.RAST.CDS.473, Photobacterium_phosphoreum_MAG_02__testmultiplegenomes.RAST.CDS.472, Photobacterium_phosphoreum_MAG_02__testmultiplegenomes.RAST.CDS.1597, Photobacterium_phosphoreum_MAG_02__testmultiplegenomes.RAST.CDS.3751, Photobacterium_phosphoreum_MAG_02__testmultiplegenomes.RAST.CDS.1219, Photobacterium_phosphoreum_MAG_02__testmultiplegenomes.RAST.CDS.2297, Photobacterium_phosphoreum_MAG_02__testmultiplegenomes.RAST.CDS.2877, Photobacterium_phosphoreum_MAG_02__testmultiplegenomes.RAST.CDS.628, Photobacterium_phosphoreum_MAG_02__testmultiplegenomes.RAST.CDS.526, Photobacterium_phosphoreum_MAG_02__testmultiplegenomes.RAST.CDS.1843, Photobacterium_phosphoreum_MAG_02__testmultiplegenomes.RAST.CDS.1074, Photobacterium_phosphoreum_MAG_02__testmultiplegenomes.RAST.CDS.581, Photobacterium_phosphoreum_MAG_02__testmultiplegenomes.RAST.CDS.1267, Photobacterium_phosphoreum_MAG_02__testmultiplegenomes.RAST.CDS.1220, Photobacterium_phosphoreum_MAG_02__testmultiplegenomes.RAST.CDS.2088, Photobacterium_phosphoreum_MAG_02__testmultiplegenomes.RAST.CDS.4306, Photobacterium_phosphoreum_MAG_02__testmultiplegenomes.RAST.CDS.2200, Photobacterium_phosphoreum_MAG_02__testmultiplegenomes.RAST.CDS.3215, Photobacterium_phosphoreum_MAG_02__testmultiplegenomes.RAST.CDS.2427, Photobacterium_phosphoreum_MAG_02__testmultiplegenomes.RAST.CDS.2567, Photobacterium_phosphoreum_MAG_02__testmultiplegenomes.RAST.CDS.1842, Photobacterium_phosphoreum_MAG_02__testmultiplegenomes.RAST.CDS.2852

Subsystem: Purine metabolism